A KEGG organism pathway
Organism: Delphinapterus leucas (beluga whale) (Eukaryotes > Animals > Mammals > Artiodactyla)
Genes are placed on KEGG's reference pathway by orthology. The organism may not use every step.

## Genes
  115803557: U1 spliceosomal RNA [K14276]
  115801798: U1 spliceosomal RNA [K14276]
  115802474: U1 spliceosomal RNA [K14276]
  115803559: U1 spliceosomal RNA [K14276]
  115801646: U1 spliceosomal RNA [K14276]
  115801894: U1 spliceosomal RNA [K14276]
  115801905: U1 spliceosomal RNA [K14276]
  115803035: U1 spliceosomal RNA [K14276]
  115804077: U1 spliceosomal RNA [K14276]
  115802412: U1 spliceosomal RNA [K14276]
  115802690: U1 spliceosomal RNA [K14276]
  115803073: U2 spliceosomal RNA [K14277]
  115803084: U2 spliceosomal RNA [K14277]
  115804181: U2 spliceosomal RNA [K14277]
  115803205: U2 spliceosomal RNA [K14277]
  115804186: U2 spliceosomal RNA [K14277]
  115802240: U2 spliceosomal RNA [K14277]
  115803676: U2 spliceosomal RNA [K14277]
  115804127: U4 spliceosomal RNA [K14278]
  115804137: U4 spliceosomal RNA [K14278]
  115801976: U4 spliceosomal RNA [K14278]
  115801728: U4 spliceosomal RNA [K14278]
  115802163: U4 spliceosomal RNA [K14278]
  115803991: U4 spliceosomal RNA [K14278]
  115802889: U4 spliceosomal RNA [K14278]
  115803463: U5 spliceosomal RNA [K14279]
  115802782: U5 spliceosomal RNA [K14279]
  115802793: U5 spliceosomal RNA [K14279]
  115802557: U5 spliceosomal RNA [K14279]
  115801872: U5 spliceosomal RNA [K14279]
  115803883: U5 spliceosomal RNA [K14279]
  115802558: U6 spliceosomal RNA [K14280]
  115802305: U6 spliceosomal RNA [K14280]
  115801881: U6 spliceosomal RNA [K14280]
  115803658: U6 spliceosomal RNA [K14280]
  115803189: U6 spliceosomal RNA [K14280]
  115802331: U6 spliceosomal RNA [K14280]
  115801965: U6 spliceosomal RNA [K14280]
  115803816: U6 spliceosomal RNA [K14280]
  115804222: U6 spliceosomal RNA [K14280]
  115801789: U6 spliceosomal RNA [K14280]
  115802774: U6 spliceosomal RNA [K14280]
  115802711: U6 spliceosomal RNA [K14280]
  115801599: U6 spliceosomal RNA [K14280]
  115801582: U6 spliceosomal RNA [K14280]
  115802182: U6 spliceosomal RNA [K14280]
  115803333: U6 spliceosomal RNA [K14280]
  115801879: U6 spliceosomal RNA [K14280]
  115804053: U6 spliceosomal RNA [K14280]
  115801875: U6 spliceosomal RNA [K14280]
  115801651: U6 spliceosomal RNA [K14280]
  115803663: U6 spliceosomal RNA [K14280]
  115803959: U6 spliceosomal RNA [K14280]
  115801654: U6 spliceosomal RNA [K14280]
  115803500: U6 spliceosomal RNA [K14280]
  115803361: U6 spliceosomal RNA [K14280]
  115803245: U6 spliceosomal RNA [K14280]
  115802875: U6 spliceosomal RNA [K14280]
  115802173: U6 spliceosomal RNA [K14280]
  115803695: U6 spliceosomal RNA [K14280]
  115803572: U6 spliceosomal RNA [K14280]
  115803450: U6 spliceosomal RNA [K14280]
  115802885: U6 spliceosomal RNA [K14280]
  115803043: U6 spliceosomal RNA [K14280]
  115803337: U6 spliceosomal RNA [K14280]
  115802823: U6 spliceosomal RNA [K14280]
  115802069: U6 spliceosomal RNA [K14280]
  115802540: U6 spliceosomal RNA [K14280]
  115801878: U6 spliceosomal RNA [K14280]
  115804119: U6 spliceosomal RNA [K14280]
  115803661: U6 spliceosomal RNA [K14280]
  115803705: U6 spliceosomal RNA [K14280]
  115801516: U6 spliceosomal RNA [K14280]
  115802308: U6 spliceosomal RNA [K14280]
  115803673: U6 spliceosomal RNA [K14280]
  115801649: U6 spliceosomal RNA [K14280]
  115801874: U6 spliceosomal RNA [K14280]
  115802062: U6 spliceosomal RNA [K14280]
  115802059: U6 spliceosomal RNA [K14280]
  115801791: U6 spliceosomal RNA [K14280]
  115801558: U6 spliceosomal RNA [K14280]
  115803246: U6 spliceosomal RNA [K14280]
  115801799: U6 spliceosomal RNA [K14280]
  115803359: U6 spliceosomal RNA [K14280]
  115803694: U6 spliceosomal RNA [K14280]
  115802164: U6 spliceosomal RNA [K14280]
  115801967: U6 spliceosomal RNA [K14280]
  115804085: U6 spliceosomal RNA [K14280]
  115803742: U6 spliceosomal RNA [K14280]
  115803267: U6 spliceosomal RNA [K14280]
  115804199: U6 spliceosomal RNA [K14280]
  115801520: U6 spliceosomal RNA [K14280]
  115802594: U6 spliceosomal RNA [K14280]
  115802676: U6 spliceosomal RNA [K14280]
  115802601: U6 spliceosomal RNA [K14280]
  115802116: U6 spliceosomal RNA [K14280]
  115801658: U6 spliceosomal RNA [K14280]
  115801752: U6 spliceosomal RNA [K14280]
  115802598: U6 spliceosomal RNA [K14280]
  115803794: U6 spliceosomal RNA [K14280]
  115802884: U6 spliceosomal RNA [K14280]
  115802957: U6 spliceosomal RNA [K14280]
  115802642: U6 spliceosomal RNA [K14280]
  115801914: U6 spliceosomal RNA [K14280]
  DDX46 (111182457): probable ATP-dependent RNA helicase DDX46 isoform X1 [K12811; EC 5.6.2.7]
  DDX39B (111170655): spliceosome RNA helicase DDX39B [K12812; EC 5.6.2.7]
  DHX16 (111170677): pre-mRNA-splicing factor ATP-dependent RNA helicase DHX16 [K12813; EC 5.6.2.6]
  DHX38 (111179565): pre-mRNA-splicing factor ATP-dependent RNA helicase PRP16 isoform X1 [K12815; EC 5.6.2.6]
  CDC40 (111164536): pre-mRNA-processing factor 17 isoform X1 [K12816]
  PRPF18 (111178081): pre-mRNA-splicing factor 18 [K12817]
  DHX8 (111170204): ATP-dependent RNA helicase DHX8 isoform X1 [K12818; EC 5.6.2.6]
  SLU7 (111185521): pre-mRNA-splicing factor SLU7 isoform X1 [K12819]
  DHX15 (111170992): pre-mRNA-splicing factor ATP-dependent RNA helicase DHX15 [K12820; EC 5.6.2.6]
  SNRPB (111184368): small nuclear ribonucleoprotein-associated proteins B and B' isoform X1 [K11086]
  SNRPD1 (111181455): small nuclear ribonucleoprotein Sm D1 isoform X1 [K11087]
  SNRPD2 (111180728): small nuclear ribonucleoprotein Sm D2 [K11096]
  SNRPD3 (111162910): small nuclear ribonucleoprotein Sm D3 [K11088]
  SNRPE (111184794): small nuclear ribonucleoprotein E [K11097]
  SNRPF (111168731): small nuclear ribonucleoprotein F [K11098]
  SNRPG (111167877): small nuclear ribonucleoprotein G isoform X1 [K11099]
  SNRNP70 (111180634): U1 small nuclear ribonucleoprotein 70 kDa isoform X1 [K11093]
  SNRPA (111180834): U1 small nuclear ribonucleoprotein A [K11091]
  SNRPC (111178710): U1 small nuclear ribonucleoprotein C [K11095]
  PRPF40A (111172763): pre-mRNA-processing factor 40 homolog A isoform X1 [K12821]
  PRPF40B (111174026): pre-mRNA-processing factor 40 homolog B isoform X1 [K12821]
  RBM25 (111176289): RNA-binding protein 25 isoform X1 [K12822]
  111176887: LOW QUALITY PROTEIN: RNA-binding protein 25-like [K12822]
  DDX5 (111182637): probable ATP-dependent RNA helicase DDX5 [K12823; EC 5.6.2.7]
  TCERG1 (111183054): LOW QUALITY PROTEIN: transcription elongation regulator 1 [K12824]
  FUS (111182109): RNA-binding protein FUS isoform X1 [K13098]
  SNRPA1 (111164699): U2 small nuclear ribonucleoprotein A' [K11092]
  SNRPB2 (111185025): U2 small nuclear ribonucleoprotein B'' [K11094]
  SF3A1 (111162666): splicing factor 3A subunit 1 [K12825]
  SF3A2 (111166182): splicing factor 3A subunit 2 [K12826]
  SF3A3 (111175610): splicing factor 3A subunit 3 [K12827]
  SF3B1 (111171690): splicing factor 3B subunit 1 isoform X1 [K12828]
  SF3B2 (111183720): splicing factor 3B subunit 2 isoform X1 [K12829]
  SF3B3 (111179537): splicing factor 3B subunit 3 [K12830]
  SF3B4 (111169726): splicing factor 3B subunit 4 [K12831]
  SF3B5 (111166576): splicing factor 3B subunit 5 [K12832]
  SF3B6 (111175011): splicing factor 3B subunit 6 [K12833]
  PHF5A (111186338): PHD finger-like domain-containing protein 5A isoform X1 [K12834]
  DDX42 (111182613): ATP-dependent RNA helicase DDX42 [K12835; EC 5.6.2.7]
  U2AF1L4 (111181200): splicing factor U2AF 26 kDa subunit isoform X1 [K12836]
  U2AF1 (111163808): splicing factor U2AF 35 kDa subunit isoform X1 [K12836]
  U2AF2 (111180572): splicing factor U2AF 65 kDa subunit isoform X1 [K12837]
  PUF60 (111165100): poly(U)-binding-splicing factor PUF60 isoform X1 [K12838]
  SMNDC1 (111172316): survival of motor neuron-related-splicing factor 30 isoform X1 [K12839]
  RBM17 (111177979): splicing factor 45 [K12840]
  CHERP (111166520): calcium homeostasis endoplasmic reticulum protein isoform X1 [K12841]
  U2SURP (111179273): U2 snRNP-associated SURP motif-containing protein isoform X1 [K12842]
  111179885: retinitis pigmentosa 9 protein-like isoform X1 [K19604]
  RP9 (111179803): retinitis pigmentosa 9 protein isoform X1 [K19604]
  LSM2 (111170689): U6 snRNA-associated Sm-like protein LSm2 [K12621]
  LSM3 (111168813): U6 snRNA-associated Sm-like protein LSm3 [K12622]
  LSM4 (111166678): U6 snRNA-associated Sm-like protein LSm4 [K12623]
  LSM5 (111179949): U6 snRNA-associated Sm-like protein LSm5 [K12624]
  LSM6 (111187730): U6 snRNA-associated Sm-like protein LSm6 [K12625]
  LSM7 (111166191): U6 snRNA-associated Sm-like protein LSm7 [K12626]
  LSM8 (111182416): LSM8 homolog, U6 small nuclear RNA associated [K12627]
  PRPF3 (111169758): U4/U6 small nuclear ribonucleoprotein Prp3 isoform X1 [K12843]
  PRPF4 (111177305): U4/U6 small nuclear ribonucleoprotein Prp4 isoform X1 [K12662]
  PPIH (111175679): peptidyl-prolyl cis-trans isomerase H [K09567; EC 5.2.1.8]
  PRPF31 (111180995): U4/U6 small nuclear ribonucleoprotein Prp31 [K12844]
  SNU13 (111186396): NHP2-like protein 1 isoform X1 [K12845]
  SNRNP27 (111167919): U4/U6.U5 small nuclear ribonucleoprotein 27 kDa protein isoform X1 [K12846]
  USP39 (111165415): U4/U6.U5 tri-snRNP-associated protein 2 isoform X1 [K12847]
  SART1 (111183727): U4/U6.U5 tri-snRNP-associated protein 1 [K11984]
  ZMAT2 (111182548): zinc finger matrin-type protein 2 [K12848]
  PRPF38A (111175816): pre-mRNA-splicing factor 38A [K12849]
  PRPF38B (111180092): pre-mRNA-splicing factor 38B [K12850]
  EFTUD2 (111170201): 116 kDa U5 small nuclear ribonucleoprotein component [K12852]
  SNRNP200 (111187413): U5 small nuclear ribonucleoprotein 200 kDa helicase [K12854; EC 5.6.2.6]
  PRPF6 (111186775): pre-mRNA-processing factor 6 [K12855]
  PRPF8 (111185653): pre-mRNA-processing-splicing factor 8 [K12856]
  SNRNP40 (111175488): U5 small nuclear ribonucleoprotein 40 kDa protein [K12857]
  DDX23 (111174037): probable ATP-dependent RNA helicase DDX23 [K12858; EC 5.6.2.7]
  TXNL4A (111167279): thioredoxin-like protein 4A isoform X1 [K12859]
  PRPF19 (111183905): pre-mRNA-processing factor 19 [K10599; EC 2.3.2.27]
  CDC5L (111178879): cell division cycle 5-like protein [K12860]
  BCAS2 (111179997): pre-mRNA-splicing factor SPF27 [K12861]
  PLRG1 (111187728): pleiotropic regulator 1 isoform X1 [K12862]
  111180280: spliceosome-associated protein CWC15 homolog [K12863]
  CWC15 (111167962): spliceosome-associated protein CWC15 homolog [K12863]
  CTNNBL1 (111184196): beta-catenin-like protein 1 isoform X1 [K12864]
  111170662: heat shock 70 kDa protein 1B [K03283]
  111170663: heat shock 70 kDa protein 1B [K03283]
  111170664: heat shock 70 kDa protein 1-like [K03283]
  HSPA8 (111167407): heat shock cognate 71 kDa protein [K03283]
  HSPA6 (111170417): LOW QUALITY PROTEIN: heat shock 70 kDa protein 6 [K03283]
  PQBP1 (111169520): polyglutamine-binding protein 1 [K12865]
  WBP11 (111176795): WW domain-binding protein 11 [K12866]
  SNW1 (111176204): SNW domain-containing protein 1 [K06063]
  XAB2 (111165976): pre-mRNA-splicing factor SYF1 [K12867]
  111163337: LOW QUALITY PROTEIN: pre-mRNA-splicing factor SYF2-like [K12868]
  111163395: pre-mRNA-splicing factor SYF2 [K12868]
  CRNKL1 (111185053): crooked neck-like protein 1 [K12869]
  ISY1 (111168795): pre-mRNA-splicing factor ISY1 homolog [K12870]
  PPIL1 (111178748): peptidyl-prolyl cis-trans isomerase-like 1 [K12733; EC 5.2.1.8]
  111175628: peptidyl-prolyl cis-trans isomerase E-like [K09564; EC 5.2.1.8]
  PPIE (111175637): peptidyl-prolyl cis-trans isomerase E isoform X1 [K09564; EC 5.2.1.8]
  CCDC12 (111174456): coiled-coil domain-containing protein 12 isoform X1 [K12871]
  RBM22 (111183099): pre-mRNA-splicing factor RBM22 isoform X1 [K12872]
  BUD31 (111181921): protein BUD31 homolog isoform X2 [K12873]
  AQR (111181780): RNA helicase aquarius [K12874]
  ACIN1 (111164099): apoptotic chromatin condensation inducer in the nucleus isoform X1 [K12875]
  EIF4A3 (111182734): eukaryotic initiation factor 4A-III [K13025; EC 5.6.2.7]
  RBM8A (111179934): RNA-binding protein 8A isoform X1 [K12876]
  MAGOH (111175831): protein mago nashi homolog [K12877]
  MAGOHB (111176760): protein mago nashi homolog 2 isoform X1 [K12877]
  THOC1 (111181450): THO complex subunit 1 [K12878]
  THOC2 (111168226): THO complex subunit 2 isoform X1 [K12879]
  THOC3 (111169854): THO complex subunit 3 [K12880]
  ALYREF (111182691): THO complex subunit 4 [K12881]
  NCBP1 (111187941): nuclear cap-binding protein subunit 1 isoform X1 [K12882]
  NCBP2 (111172329): nuclear cap-binding protein subunit 2 isoform X1 [K12883]
  NCBP2L (111165798): LOW QUALITY PROTEIN: nuclear cap-binding protein subunit 2-like [K12883]
  111180388: LOW QUALITY PROTEIN: heterogeneous nuclear ribonucleoprotein A1-like [K12741]
  111168823: LOW QUALITY PROTEIN: heterogeneous nuclear ribonucleoprotein A1-like [K12741]
  111171984: LOW QUALITY PROTEIN: heterogeneous nuclear ribonucleoprotein A1-like [K12741]
  HNRNPA1 (111173921): heterogeneous nuclear ribonucleoprotein A1 isoform X1 [K12741]
  111179872: LOW QUALITY PROTEIN: heterogeneous nuclear ribonucleoprotein A1-like [K12741]
  HNRNPA3 (111172906): heterogeneous nuclear ribonucleoprotein A3 isoform X1 [K12741]
  111171157: LOW QUALITY PROTEIN: heterogeneous nuclear ribonucleoprotein A1-like [K12741]
  111180501: heterogeneous nuclear ribonucleoprotein A1-like [K12741]
  111172639: heterogeneous nuclear ribonucleoprotein A1-like [K12741]
  111172644: LOW QUALITY PROTEIN: heterogeneous nuclear ribonucleoprotein A1-like [K12741]
  111168125: heterogeneous nuclear ribonucleoprotein A3-like isoform X1 [K12741]
  111179862: LOW QUALITY PROTEIN: heterogeneous nuclear ribonucleoprotein A1-like [K12741]
  111177699: LOW QUALITY PROTEIN: heterogeneous nuclear ribonucleoprotein A1-like [K12741]
  111187903: heterogeneous nuclear ribonucleoprotein A1-like [K12741]
  111162914: heterogeneous nuclear ribonucleoprotein A1-like [K12741]
  111165679: LOW QUALITY PROTEIN: heterogeneous nuclear ribonucleoprotein A1-like [K12741]
  111165695: LOW QUALITY PROTEIN: heterogeneous nuclear ribonucleoprotein A1-like [K12741]
  HNRNPA1L3 (111165023): LOW QUALITY PROTEIN: heterogeneous nuclear ribonucleoprotein A1-like [K12741]
  111172504: LOW QUALITY PROTEIN: heterogeneous nuclear ribonucleoprotein A1-like [K12741]
  HNRNPC (111181822): heterogeneous nuclear ribonucleoproteins C1/C2 isoform X1 [K12884]
  RBMX (111164534): RNA-binding motif protein, X chromosome [K12885]
  HNRNPK (111166801): heterogeneous nuclear ribonucleoprotein K isoform X1 [K12886]
  HNRNPM (111166207): heterogeneous nuclear ribonucleoprotein M isoform X12 [K12887]
  HNRNPU (111177551): heterogeneous nuclear ribonucleoprotein U isoform X1 [K12888]
  PCBP1 (111167943): poly(rC)-binding protein 1 [K12889]
  SRSF1 (111163765): serine/arginine-rich splicing factor 1 [K12890]
  SRSF2 (111182780): serine/arginine-rich splicing factor 2 [K12891]
  SRSF3 (111178742): serine/arginine-rich splicing factor 3 [K12892]
  SRSF5 (111173020): serine/arginine-rich splicing factor 5 isoform X1 [K12893]
  111177240: LOW QUALITY PROTEIN: serine/arginine-rich splicing factor 6-like [K12893]
  SRSF6 (111184163): serine/arginine-rich splicing factor 6 isoform X1 [K12893]
  SRSF4 (111163213): serine/arginine-rich splicing factor 4 isoform X1 [K12893]
  SRSF7 (111174866): serine/arginine-rich splicing factor 7 isoform X1 [K12896]
  SRSF9 (111162633): serine/arginine-rich splicing factor 9 [K21123]
  TRA2B (111173029): transformer-2 protein homolog beta isoform X1 [K12897]
  TRA2A (111182061): transformer-2 protein homolog alpha isoform X1 [K12897]
  SRSF10 (111163457): serine/arginine-rich splicing factor 10 isoform X1 [K12900]

Name of this pathway: Spliceosome - Delphinapterus leucas (beluga whale)
KEGG pathway dle03040
Class: Genetic Information Processing > Transcription

After transcription, eukaryotic mRNA precursors contain protein-coding exons and noncoding introns. In the following splicing, introns are excised and exons are joined by a macromolecular complex, the spliceosome. The standard spliceosome is made up of five small nuclear ribonucleoproteins (snRNPs), U1, U2, U4, U5, and U6 snRNPs, and several spliceosome-associated proteins (SAPs). Spliceosomes are not a simple stable complex, but a dynamic family of particles that assemble on the mRNA precursor and help fold it into a conformation that allows transesterification to proceed. Various spliceosome forms (e.g. A-, B- and C-complexes) have been identified.
